Linear furanocoumarin biosynthesis

Organism: Beta vulgaris
Source: Plant Reactome R-BVU-1119353; GO: coumarin biosynthetic process (GO:0009805)

Inferred computationally, by protein orthology, from the curated rice pathway; names of forms and residue numbers follow that pathway's proteins.

Parent pathway: Secondary metabolism

Steps:

Reaction 1: umbelliferone+dimethylallyl-PP->demethylsuberosin+diphosphate
Reaction: umbelliferone + DMAPP -> demethylsuberosin + PPi
Compartment: cytosol
Catalysed by: Prenyltransferase, prenyltransferase activity (EC 2.5.1)
Where:
  DMAPP = prenyl diphosphate
  Prenyltransferase = any of LOC104899290, LOC104883454, LOC104904058

Members (3): LOC104883454, LOC104899290, LOC104904058